L-homocysteine biosynthesis in Actinoplanes philippinensis

Class: Amino-acid biosynthesis. Proteins placed by automatic annotation (unreviewed entries).

Sub-pathway: L-homocysteine from S-adenosyl-L-homocysteine
Step 1 of 1: adenosylhomocysteinase (EC 3.13.2.1). Genes: ahcY (SAMN05421541_11047, A0A1I2IMD5), ahcY (SAMN05421541_110461, A0A1I2IUT2)
  S-adenosyl-L-homocysteine + H2O = L-homocysteine + adenosine [RHEA:21708]
